Organism: Mus musculus (translated from human by orthology)
Evidence: text mining, prediction, high-throughput screens or automatic expansion of pathway diagrams; not curated as such by hand

Text-mined or predicted regulation:
Egf (Pro-epidermal growth factor) acts on [this gene product] [BEL-Large-Corpus; PMID 17081983]
Tbp (TATA-box-binding protein) induces transcription of [this gene product] [ExTRI; PMID 22711989, 24082143]
Tbpl1 (TATA box-binding protein-like 1) induces transcription of [this gene product] [ExTRI; PMID 24082143]
Ybx1 (Y-box-binding protein 1) induces transcription of [this gene product] [ExTRI; PMID 11788582]
Transcription factors without a cited paper, each regulates transcription of [this gene product]: Ctcf, Esr1, Ets1, Stat1, Tfap2c [PAZAR, DoRothEA confidence D]; Elk1 [ReMap, DoRothEA confidence D]; Setdb1 [ENCODE-proximal]; Spi1 [ENCODE-proximal, PAZAR, DoRothEA confidence D]
Phosphorylation at Ser228 by Egf [BEL-Large-Corpus; PMID 17081983]

Target: Taf7
Identifier: Q9R1C0
Protein name: Transcription initiation factor TFIID subunit 7